Organism: Callithrix jacchus

Ligands in cell-cell communication lists:
- C1QA: listed by ConnectomeDB2025; inferred from the human pair; PMID 32894219
- C1QB: listed by ConnectomeDB2025; inferred from the human pair; PMID 32894219
- C1QC: listed by ConnectomeDB2025; inferred from the human pair; PMID 32894219

Receptor: ADCY5